Pathway: Arginine and proline metabolism - Mycetomoellerius zeteki
KEGG pathway mzt00330
Organism: Mycetomoellerius zeteki (Eukaryotes > Animals > Insects > Hymenoptera)
Projected from a reference pathway through KEGG orthologs, so not all of it need apply to this organism.
Only part of this genome's gene assignments is listed here.
Class: Metabolism > Amino acid metabolism

[Proline metabolism (module M00972, complete in this genome)]
Step 1: L-Ornithine <=> L-Glutamate 5-semialdehyde. L-Ornithine + 2-Oxoglutarate <=> L-Glutamate 5-semialdehyde + L-Glutamate (R00667, EC 2.6.1.13). Catalysed by ornithine--oxo-acid transaminase: 108730904.
Step 2: L-Glutamate 5-semialdehyde <=> (S)-1-Pyrroline-5-carboxylate. L-Glutamate 5-semialdehyde <=> (S)-1-Pyrroline-5-carboxylate + H2O (R03314). Non-enzymatic.
Step 3: (S)-1-Pyrroline-5-carboxylate <=> L-Proline. L-Proline + NAD+ <=> (S)-1-Pyrroline-5-carboxylate + NADH + H+ (R01248, EC 1.5.1.2). Catalysed by pyrroline-5-carboxylate reductase: 108725160, P5cr (108729713). Alternatively: L-Proline + NADP+ <=> (S)-1-Pyrroline-5-carboxylate + NADPH + H+ (R01251, EC 1.5.1.2). Catalysed by pyrroline-5-carboxylate reductase: 108725160, P5cr.
Step 4: L-Proline => (S)-1-Pyrroline-5-carboxylate. L-Proline + Quinone <=> (S)-1-Pyrroline-5-carboxylate + Hydroquinone (R01253, EC 1.5.5.2). Catalysed by proline dehydrogenase: slgA (108726711).

[Proline biosynthesis, glutamate => proline (module M00015, complete in this genome)]
Step 1: L-Glutamate => L-Glutamyl 5-phosphate. ATP + L-Glutamate <=> ADP + L-Glutamyl 5-phosphate (R00239, EC 2.7.2.11). Catalysed by delta-1-pyrroline-5-carboxylate synthetase: P5CS (108722911).
Step 2: L-Glutamyl 5-phosphate => L-Glutamate 5-semialdehyde. L-Glutamate 5-semialdehyde + Orthophosphate + NADP+ <=> L-Glutamyl 5-phosphate + NADPH + H+ (R03313, EC 1.2.1.41). Catalysed by delta-1-pyrroline-5-carboxylate synthetase: P5CS.
Step 3: L-Glutamate 5-semialdehyde <=> (S)-1-Pyrroline-5-carboxylate. L-Glutamate 5-semialdehyde <=> (S)-1-Pyrroline-5-carboxylate + H2O (R03314). Non-enzymatic.
Step 4: (S)-1-Pyrroline-5-carboxylate <=> L-Proline. Reaction R01251 (108725160, P5cr), as in step 3 of module M00972.

[Polyamine biosynthesis, arginine => agmatine => putrescine => spermidine (module M00133, partly present)]
Step 1: L-Arginine => Agmatine. Reaction R00566.
Step 2: Agmatine => Putrescine. Reaction R01157.
Step 3: New starting compound: S-Adenosyl-L-methionine => S-Adenosylmethioninamine. S-Adenosyl-L-methionine + H+ <=> S-Adenosylmethioninamine + CO2 (R00178, EC 4.1.1.50). Catalysed by S-adenosylmethionine decarboxylase: SamDC (108727870).
Step 4: S-Adenosylmethioninamine + Putrescine => Spermidine. S-Adenosylmethioninamine + Putrescine <=> 5'-Methylthioadenosine + Spermidine (R01920, EC 2.5.1.16). Catalysed by spermidine synthase: SpdS (108726939).

[Further reactions]
  N4-Acetylaminobutanal => 4-Acetamidobutanoate. N4-Acetylaminobutanal + NAD+ + H2O <=> 4-Acetamidobutanoate + NADH + H+ (R05050, EC 1.2.1.3). Catalysed by aldehyde dehydrogenase (NAD+): Aldh (108722794), 108723521; aldehyde dehydrogenase family 7 member A1: Aldh7A1 (108720917).
  L-Arginine => L-Ornithine. L-Arginine + H2O <=> L-Ornithine + Urea (R00551, EC 3.5.3.1). Catalysed by arginase: arg (108724268).
  L-Arginine => L-Arginine phosphate. ATP + L-Arginine <=> ADP + L-Arginine phosphate (R00554, EC 2.7.3.3). Catalysed by arginine kinase: Argk1 (108722305).
  L-Arginine => N(omega)-Hydroxyarginine. L-Arginine + Oxygen + NADPH + H+ <=> N(omega)-Hydroxyarginine + NADP+ + H2O (R00558, EC 1.14.13.39). Catalysed by nitric-oxide synthase, brain: Nos (108725610).
  N(omega)-Hydroxyarginine => Nitric oxide. NADPH + 2 N(omega)-Hydroxyarginine + 2 Oxygen + H+ <=> NADP+ + 2 Nitric oxide + 2 L-Citrulline + 2 H2O (R00111, EC 1.14.13.39). Catalysed by nitric-oxide synthase, brain: Nos.
  4-Aminobutanoate => Homocarnosine. Homocarnosine + H2O <=> 4-Aminobutanoate + L-Histidine (R01992, EC 3.4.13.18). Catalysed by cytosolic nonspecific dipeptidase: Cndp2 (108721380).
  4-Aminobutyraldehyde => 4-Aminobutanoate. 4-Aminobutyraldehyde + NADP+ + H2O <=> 4-Aminobutanoate + NADPH + H+ (R01986, EC 1.2.1.3). Catalysed by aldehyde dehydrogenase (NAD+): Aldh, 108723521; aldehyde dehydrogenase family 7 member A1: Aldh7A1.
  4-Aminobutyraldehyde => 4-Aminobutanoate. 4-Aminobutyraldehyde + NAD+ + H2O <=> 4-Aminobutanoate + NADH + H+ (R02549, EC 1.2.1.3). Catalysed by aldehyde dehydrogenase (NAD+): Aldh, 108723521; aldehyde dehydrogenase family 7 member A1: Aldh7A1.
  S-Adenosylmethioninamine + Spermidine => Spermine. S-Adenosylmethioninamine + Spermidine <=> 5'-Methylthioadenosine + Spermine (R02869, EC 2.5.1.22). Catalysed by spermine synthase: Sms (108726684).
  Spermine => Spermidine. Spermine + Oxygen + H2O <=> Spermidine + 3-Aminopropanal + Hydrogen peroxide (R09076, EC 1.5.3.16). Catalysed by spermine oxidase: 108722557.
  L-Proline => Hydroxyproline. L-Proline + 2-Oxoglutarate + Oxygen <=> Hydroxyproline + Succinate + CO2 (R01252, EC 1.14.11.2). Catalysed by prolyl 4-hydroxylase: 108725149.
  L-1-Pyrroline-3-hydroxy-5-carboxylate => Hydroxyproline. Hydroxyproline + NAD+ <=> L-1-Pyrroline-3-hydroxy-5-carboxylate + NADH + H+ (R03291, EC 1.5.1.2). Catalysed by pyrroline-5-carboxylate reductase: 108725160, P5cr.
  L-1-Pyrroline-3-hydroxy-5-carboxylate => Hydroxyproline. Hydroxyproline + NADP+ <=> L-1-Pyrroline-3-hydroxy-5-carboxylate + NADPH + H+ (R03293, EC 1.5.1.2). Catalysed by pyrroline-5-carboxylate reductase: 108725160, P5cr.
  L-erythro-4-Hydroxyglutamate => (4R)-4-Hydroxy-2-oxoglutarate. L-erythro-4-Hydroxyglutamate + 2-Oxoglutarate <=> (4R)-4-Hydroxy-2-oxoglutarate + L-Glutamate (R05052, EC 2.6.1.1). Catalysed by aspartate aminotransferase, mitochondrial: Got2 (108726706).
  Peptide => L-Proline. Peptide + H2O <=> L-Proline + Peptide (R00135, EC 3.4.11.5). Catalysed by cytosol aminopeptidase: 108729106.

[Modules complete in this genome]
  Polyamine biosynthesis, arginine => ornithine => putrescine (M00134)
  Proline biosynthesis, glutamate => proline (M00015)
  Proline metabolism (M00972)
